Ligand: LTBP3
Organism: Ovis aries

Receptors in cell-cell communication lists:
1. ITGB5: listed by ConnectomeDB2025; inferred from the human pair; PMID 12358597